Cell Envelope Biosynthesis in Alkalibacterium subtropicum DSM 23664
Subsystem of EMBL GEMs Alkalibacterium subtropicum DSM 23664, a genome-scale metabolic model of Alkalibacterium subtropicum DSM 23664. It holds 108 reactions and 32 genes.
The model file names no subsystems; reactions are grouped by the subsystem or pathway that their identifiers have in BiGG, VMH, KEGG or MetaCyc, so a group may be only a fragment of its pathway.

reaction | equation | compartment | EC | gene rule | PMID
3-oxoacyl-[acyl-carrier-protein] reductase (n-C4:0) | Acetoacetyl-ACP + H+ + Nicotinamide adenine dinucleotide phosphate - reduced ⇌ (3R)-3-Hydroxyacyl-[acyl-carrier protein] + Nicotinamide adenine dinucleotide phosphate | cytosol | 1.1.1.100 | WP_091528030.1 or WP_091528449.1 | -
3-hydroxyacyl-[acyl-carrier-protein] dehydratase (n-C4:0) | (3R)-3-Hydroxyacyl-[acyl-carrier protein] → But-2-enoyl-[acyl-carrier protein] + H2O | cytosol | 4.2.1.58 | WP_091528035.1 | -
Enoyl-[acyl-carrier-protein] reductase (NADH) (n-C4:0) | But-2-enoyl-[acyl-carrier protein] + H+ + Nicotinamide adenine dinucleotide - reduced → Butyryl-ACP (n-C4:0ACP) + Nicotinamide adenine dinucleotide | cytosol | 2.3.1.- | WP_091528027.1 | -
3-oxoacyl-[acyl-carrier-protein] synthase (n-C6:0) | Butyryl-ACP (n-C4:0ACP) + H+ + Malonyl-[acyl-carrier protein] → 3-Oxohexanoyl-[acyl-carrier protein] + Acyl carrier protein + CO2 | cytosol | 2.3.1.86 | WP_091528024.1 or WP_091528031.1 | -
3-oxoacyl-[acyl-carrier-protein] reductase (n-C6:0) | 3-Oxohexanoyl-[acyl-carrier protein] + H+ + Nicotinamide adenine dinucleotide phosphate - reduced ⇌ (R)-3-Hydroxyhexanoyl-[acyl-carrier protein] + Nicotinamide adenine dinucleotide phosphate | cytosol | 2.3.1.86 | WP_091528030.1 or WP_091528449.1 | -
3-hydroxyacyl-[acyl-carrier-protein] dehydratase (n-C6:0) | (R)-3-Hydroxyhexanoyl-[acyl-carrier protein] → H2O + Trans-Hex-2-enoyl-[acyl-carrier protein] | cytosol | 4.2.1.59 | WP_091528035.1 | -
Enoyl-[acyl-carrier-protein] reductase (NADH) (n-C6:0) | H+ + Nicotinamide adenine dinucleotide - reduced + Trans-Hex-2-enoyl-[acyl-carrier protein] → Hexanoyl-ACP (n-C6:0ACP) + Nicotinamide adenine dinucleotide | cytosol | 2.3.1.- | WP_091528027.1 | -
3-oxoacyl-[acyl-carrier-protein] synthase (n-C8:0) | H+ + Hexanoyl-ACP (n-C6:0ACP) + Malonyl-[acyl-carrier protein] → 3-Oxooctanoyl-[acyl-carrier protein] + Acyl carrier protein + CO2 | cytosol | 2.3.1.86 | WP_091528024.1 or WP_091528031.1 | -
3-oxoacyl-[acyl-carrier-protein] reductase (n-C8:0) | 3-Oxooctanoyl-[acyl-carrier protein] + H+ + Nicotinamide adenine dinucleotide phosphate - reduced ⇌ (R)-3-Hydroxyoctanoyl-[acyl-carrier protein] + Nicotinamide adenine dinucleotide phosphate | cytosol | 2.3.1.86 | WP_091528030.1 or WP_091528449.1 | -
3-hydroxyacyl-[acyl-carrier-protein] dehydratase (n-C8:0) | (R)-3-Hydroxyoctanoyl-[acyl-carrier protein] → H2O + Trans-Oct-2-enoyl-[acyl-carrier protein] | cytosol | 4.2.1.59 | WP_091528035.1 | -
Enoyl-[acyl-carrier-protein] reductase (NADH) (n-C8:0) | H+ + Nicotinamide adenine dinucleotide - reduced + Trans-Oct-2-enoyl-[acyl-carrier protein] → Nicotinamide adenine dinucleotide + Octanoyl-ACP (n-C8:0ACP) | cytosol | 2.3.1.- | WP_091528027.1 | -
3-oxoacyl-[acyl-carrier-protein] synthase (n-C10:0) | H+ + Malonyl-[acyl-carrier protein] + Octanoyl-ACP (n-C8:0ACP) → 3-Oxodecanoyl-[acyl-carrier protein] + Acyl carrier protein + CO2 | cytosol | 2.3.1.86 | WP_091528024.1 or WP_091528031.1 | -
3-oxoacyl-[acyl-carrier-protein] reductase (n-C10:0) | 3-Oxodecanoyl-[acyl-carrier protein] + H+ + Nicotinamide adenine dinucleotide phosphate - reduced ⇌ (R)-3-Hydroxydecanoyl-[acyl-carrier protein] + Nicotinamide adenine dinucleotide phosphate | cytosol | 2.3.1.86 | WP_091528030.1 or WP_091528449.1 | -
3-hydroxyacyl-[acyl-carrier-protein] dehydratase (n-C10:0) | (R)-3-Hydroxydecanoyl-[acyl-carrier protein] → H2O + Trans-Dec-2-enoyl-[acyl-carrier protein] | cytosol | 4.2.1.59 | WP_091528035.1 | -
Enoyl-[acyl-carrier-protein] reductase (NADH) (n-C10:0) | H+ + Nicotinamide adenine dinucleotide - reduced + Trans-Dec-2-enoyl-[acyl-carrier protein] → Decanoyl-ACP (n-C10:0ACP) + Nicotinamide adenine dinucleotide | cytosol | 2.3.1.- | WP_091528027.1 | -
3-oxoacyl-[acyl-carrier-protein] synthase (n-C12:0) | Decanoyl-ACP (n-C10:0ACP) + H+ + Malonyl-[acyl-carrier protein] → 3-Oxododecanoyl-[acyl-carrier protein] + Acyl carrier protein + CO2 | cytosol | 2.3.1.86 | WP_091528024.1 or WP_091528031.1 | -
3-oxoacyl-[acyl-carrier-protein] reductase (n-C12:0) | 3-Oxododecanoyl-[acyl-carrier protein] + H+ + Nicotinamide adenine dinucleotide phosphate - reduced ⇌ (R)-3-Hydroxydodecanoyl-[acyl-carrier protein] + Nicotinamide adenine dinucleotide phosphate | cytosol | 2.3.1.86 | WP_091528030.1 or WP_091528449.1 | -
3-hydroxyacyl-[acyl-carrier-protein] dehydratase (n-C12:0) | (R)-3-Hydroxydodecanoyl-[acyl-carrier protein] → H2O + Trans-Dodec-2-enoyl-[acyl-carrier protein] | cytosol | 4.2.1.59 | WP_091528035.1 | -
Enoyl-[acyl-carrier-protein] reductase (NADH) (n-C12:0) | H+ + Nicotinamide adenine dinucleotide - reduced + Trans-Dodec-2-enoyl-[acyl-carrier protein] → Dodecanoyl-ACP (n-C12:0ACP) + Nicotinamide adenine dinucleotide | cytosol | 2.3.1.- | WP_091528027.1 | -
3-oxoacyl-[acyl-carrier-protein] synthase (n-C14:0) | Dodecanoyl-ACP (n-C12:0ACP) + H+ + Malonyl-[acyl-carrier protein] → 3-Oxotetradecanoyl-[acyl-carrier protein] + Acyl carrier protein + CO2 | cytosol | 2.3.1.86 | WP_091528024.1 or WP_091528031.1 | -
3-oxoacyl-[acyl-carrier-protein] reductase (n-C14:0) | 3-Oxotetradecanoyl-[acyl-carrier protein] + H+ + Nicotinamide adenine dinucleotide phosphate - reduced ⇌ (R)-3-Hydroxytetradecanoyl-[acyl-carrier protein] + Nicotinamide adenine dinucleotide phosphate | cytosol | 2.3.1.86 | WP_091528030.1 or WP_091528449.1 | -
3-hydroxyacyl-[acyl-carrier-protein] dehydratase (n-C14:0) | (R)-3-Hydroxytetradecanoyl-[acyl-carrier protein] → H2O + Trans-Tetradec-2-enoyl-[acyl-carrier protein] | cytosol | 4.2.1.59 | WP_091528035.1 | -
Enoyl-[acyl-carrier-protein] reductase (NADH) (n-C14:0) | H+ + Nicotinamide adenine dinucleotide - reduced + Trans-Tetradec-2-enoyl-[acyl-carrier protein] → Myristoyl-ACP (n-C14:0ACP) + Nicotinamide adenine dinucleotide | cytosol | 2.3.1.- | WP_091528027.1 | -
3-oxoacyl-[acyl-carrier-protein] synthase (n-C16:0) | H+ + Malonyl-[acyl-carrier protein] + Myristoyl-ACP (n-C14:0ACP) → 3-Oxohexadecanoyl-[acyl-carrier protein] + Acyl carrier protein + CO2 | cytosol | 2.3.1.86 | WP_091528024.1 or WP_091528031.1 | -
3-oxoacyl-[acyl-carrier-protein] reductase (n-C16:0) | 3-Oxohexadecanoyl-[acyl-carrier protein] + H+ + Nicotinamide adenine dinucleotide phosphate - reduced ⇌ R-3-hydroxypalmitoyl-[acyl-carrier protein] + Nicotinamide adenine dinucleotide phosphate | cytosol | 2.3.1.86 | WP_091528030.1 or WP_091528449.1 | -
3-hydroxyacyl-[acyl-carrier-protein] dehydratase (n-C16:0) | R-3-hydroxypalmitoyl-[acyl-carrier protein] → H2O + Trans-Hexadec-2-enoyl-[acyl-carrier protein] | cytosol | 4.2.1.59 | WP_091528035.1 | -
Enoyl-[acyl-carrier-protein] reductase (NADH) (n-C16:0) | H+ + Nicotinamide adenine dinucleotide - reduced + Trans-Hexadec-2-enoyl-[acyl-carrier protein] → Nicotinamide adenine dinucleotide + Palmitoyl-ACP (n-C16:0ACP) | cytosol | 1.3.1.9 | WP_091528027.1 | -
3-oxoacyl-[acyl-carrier-protein] synthase (n-C18:0) | H+ + Malonyl-[acyl-carrier protein] + Palmitoyl-ACP (n-C16:0ACP) → 3-Oxooctadecanoyl-[acyl-carrier protein] + Acyl carrier protein + CO2 | cytosol | 2.3.1.41 | WP_091528024.1 or WP_091528031.1 | -
3-oxoacyl-[acyl-carrier-protein] reductase (n-C18:0) | 3-Oxooctadecanoyl-[acyl-carrier protein] + H+ + Nicotinamide adenine dinucleotide phosphate - reduced ⇌ (R)-3-Hydroxyoctadecanoyl-[acyl-carrier protein] + Nicotinamide adenine dinucleotide phosphate | cytosol | 1.1.1.100 | WP_091528030.1 or WP_091528449.1 | -
3-hydroxyacyl-[acyl-carrier-protein] dehydratase (n-C18:0) | (R)-3-Hydroxyoctadecanoyl-[acyl-carrier protein] → H2O + Trans-octadec-2-enoyl-[acyl-carrier protein] | cytosol | 4.2.1.61 | WP_091528035.1 | -
Enoyl-[acyl-carrier-protein] reductase (NADH) (n-C18:0) | H+ + Nicotinamide adenine dinucleotide - reduced + Trans-octadec-2-enoyl-[acyl-carrier protein] → Nicotinamide adenine dinucleotide + Octadecanoyl-ACP (n-C18:0ACP) | cytosol | 1.3.1.9 | WP_091528027.1 | -
Acyl-[acyl-carrier-protein] synthetase (n-C14:0) | Acyl carrier protein + ATP + Tetradecanoate (n-C14:0) → AMP + Myristoyl-ACP (n-C14:0ACP) + Diphosphate | cytosol | 6.2.1.20 | - | -
Acyl-[acyl-carrier-protein] synthetase  (n-C14:1) | Acyl carrier protein + ATP + Tetradecenoate (n-C14:1) → AMP + Diphosphate + Cis-tetradec-7-enoyl-[acyl-carrier protein] (n-C14:1) | cytosol | 6.2.1.20 | - | -
3-oxoacyl-[acyl-carrier-protein] synthase (n-C16:1) | H+ + Malonyl-[acyl-carrier protein] + Cis-tetradec-7-enoyl-[acyl-carrier protein] (n-C14:1) → 3-oxo-cis-palm-9-eoyl-[acyl-carrier protein] + Acyl carrier protein + CO2 | cytosol | 2.3.1.41 | WP_091528024.1 or WP_091528031.1 | -
3-oxoacyl-[acyl-carrier-protein] reductase (n-C16:1) | 3-oxo-cis-palm-9-eoyl-[acyl-carrier protein] + H+ + Nicotinamide adenine dinucleotide phosphate - reduced → (R)-3-hydroxy-cis-palm-9-eoyl-[acyl-carrier protein] + Nicotinamide adenine dinucleotide phosphate | cytosol | 1.1.1.100 | WP_091528030.1 or WP_091528449.1 | -
3-hydroxyacyl-[acyl-carrier-protein] dehydratase (n-C16:1) | (R)-3-hydroxy-cis-palm-9-eoyl-[acyl-carrier protein] → H2O + Trans-3-cis-9-palmitoleoyl-[acyl-carrier protein] | cytosol | 4.2.1.61 | WP_091528035.1 | -
Enoyl-[acyl-carrier-protein] reductase (NADH) (n-C16:1) | H+ + Nicotinamide adenine dinucleotide - reduced + Trans-3-cis-9-palmitoleoyl-[acyl-carrier protein] → Cis-hexadec-9-enoyl-[acyl-carrier protein] (n-C16:1) + Nicotinamide adenine dinucleotide | cytosol | 1.3.1.9 | WP_091528027.1 | -
3-oxoacyl-[acyl-carrier-protein] synthase (n-C18:1) | H+ + Cis-hexadec-9-enoyl-[acyl-carrier protein] (n-C16:1) + Malonyl-[acyl-carrier protein] → 3-oxo-cis-vacc-11-enoyl-[acyl-carrier protein] + Acyl carrier protein + CO2 | cytosol | 2.3.1.179 | WP_091528024.1 or WP_091528031.1 | -
3-oxoacyl-[acyl-carrier-protein] reductase (n-C18:1) | 3-oxo-cis-vacc-11-enoyl-[acyl-carrier protein] + H+ + Nicotinamide adenine dinucleotide phosphate - reduced → (R)-3-hydroxy-cis-vacc-11-enoyl-[acyl-carrier protein] + Nicotinamide adenine dinucleotide phosphate | cytosol | 1.1.1.100 | WP_091528030.1 or WP_091528449.1 | -
3-hydroxyacyl-[acyl-carrier-protein] dehydratase (n-C18:1) | (R)-3-hydroxy-cis-vacc-11-enoyl-[acyl-carrier protein] → H2O + Trans-3-cis-11-vacceoyl-[acyl-carrier protein] | cytosol | 4.2.1.61 | WP_091528035.1 | -
Enoyl-[acyl-carrier-protein] reductase (NADH) (n-C18:1) | H+ + Nicotinamide adenine dinucleotide - reduced + Trans-3-cis-11-vacceoyl-[acyl-carrier protein] → Nicotinamide adenine dinucleotide + Cis-octadec-11-enoyl-[acyl-carrier protein] (n-C18:1) | cytosol | 1.3.1.9 | WP_091528027.1 | -
Acyl-[acyl-carrier-protein] synthetase  (n-C16:0) | Acyl carrier protein + ATP + Hexadecanoate (n-C16:0) → AMP + Palmitoyl-ACP (n-C16:0ACP) + Diphosphate | cytosol | 6.2.1.20 | - | -
Acyl-[acyl-carrier-protein] synthetase  (n-C16:1) | Acyl carrier protein + ATP + Hexadecenoate (n-C16:1) → AMP + Cis-hexadec-9-enoyl-[acyl-carrier protein] (n-C16:1) + Diphosphate | cytosol | - | - | -
Acyl-[acyl-carrier-protein] synthetase  (n-C18:1) | Acyl carrier protein + ATP + Octadecenoate (n-C18:1) → AMP + Cis-octadec-11-enoyl-[acyl-carrier protein] (n-C18:1) + Diphosphate | cytosol | - | - | -
Acyl-[acyl-carrier-protein] synthetase  (n-C18:0) | Acyl carrier protein + ATP + Octadecanoate (n-C18:0) → AMP + Octadecanoyl-ACP (n-C18:0ACP) + Diphosphate | cytosol | 6.2.1.20 | - | -
Acyl-[acyl-carrier-protein] synthetase  (n-C12:0) | Acyl carrier protein + ATP + Dodecanoate (n-C12:0) → AMP + Dodecanoyl-ACP (n-C12:0ACP) + Diphosphate | cytosol | 6.2.1. | - | -
Acyl-[acyl-carrier-protein] synthetase  (n-C10:0) | Acyl carrier protein + ATP + Decanoate (n-C10:0) → AMP + Decanoyl-ACP (n-C10:0ACP) + Diphosphate | cytosol | 6.2.1.20 | - | -
Acyl-[acyl-carrier-protein] synthetase  (n-C8:0) | Acyl carrier protein + ATP + Octanoate (n-C8:0) → AMP + Octanoyl-ACP (n-C8:0ACP) + Diphosphate | cytosol | 6.2.1. | - | -
Trans-2-decenoyl-ACP isomerase | Trans-Dec-2-enoyl-[acyl-carrier protein] ⇌ Cis-dec-3-enoyl-[acyl-carrier protein] (n-C10:1) | cytosol | - | - | -
3-oxoacyl-[acyl-carrier-protein] synthase (n-C12:1) | Cis-dec-3-enoyl-[acyl-carrier protein] (n-C10:1) + H+ + Malonyl-[acyl-carrier protein] → 3-oxo-cis-dodec-5-enoyl-[acyl-carrier protein] + Acyl carrier protein + CO2 | cytosol | 2.3.1.41 | WP_091528024.1 or WP_091528031.1 | -
3-oxoacyl-[acyl-carrier-protein] reductase (n-C12:1) | 3-oxo-cis-dodec-5-enoyl-[acyl-carrier protein] + H+ + Nicotinamide adenine dinucleotide phosphate - reduced → (R)-3-hydroxy-cis-dodec-5-enoyl-[acyl-carrier protein] + Nicotinamide adenine dinucleotide phosphate | cytosol | 1.1.1.100 | WP_091528030.1 or WP_091528449.1 | -
3-hydroxyacyl-[acyl-carrier-protein] dehydratase (n-C12:1) | (R)-3-hydroxy-cis-dodec-5-enoyl-[acyl-carrier protein] → H2O + Trans-3-cis-5-dodecenoyl-[acyl-carrier protein] | cytosol | 4.2.1.61 | WP_091528035.1 | -
Enoyl-[acyl-carrier-protein] reductase (NADH) (n-C12:1) | H+ + Nicotinamide adenine dinucleotide - reduced + Trans-3-cis-5-dodecenoyl-[acyl-carrier protein] → Cis-dodec-5-enoyl-[acyl-carrier protein] (n-C12:1) + Nicotinamide adenine dinucleotide | cytosol | 1.3.1.9 | WP_091528027.1 | -
3-oxoacyl-[acyl-carrier-protein] synthase (n-C14:1) | Cis-dodec-5-enoyl-[acyl-carrier protein] (n-C12:1) + H+ + Malonyl-[acyl-carrier protein] → 3-oxo-cis-myristol-7-eoyl-[acyl-carrier protein] + Acyl carrier protein + CO2 | cytosol | 2.3.1.41 | WP_091528024.1 or WP_091528031.1 | -
3-oxoacyl-[acyl-carrier-protein] reductase (n-C14:1) | 3-oxo-cis-myristol-7-eoyl-[acyl-carrier protein] + H+ + Nicotinamide adenine dinucleotide phosphate - reduced → (R)-3-hydroxy-cis-myristol-7-eoyl-[acyl-carrier protein] + Nicotinamide adenine dinucleotide phosphate | cytosol | 1.1.1.100 | WP_091528030.1 or WP_091528449.1 | -
3-hydroxyacyl-[acyl-carrier-protein] dehydratase (n-C14:1) | (R)-3-hydroxy-cis-myristol-7-eoyl-[acyl-carrier protein] → H2O + Trans-3-cis-7-myristoleoyl-[acyl-carrier protein] | cytosol | 4.2.1.61 | WP_091528035.1 | -
Enoyl-[acyl-carrier-protein] reductase (NADH) (n-C14:1) | H+ + Nicotinamide adenine dinucleotide - reduced + Trans-3-cis-7-myristoleoyl-[acyl-carrier protein] → Nicotinamide adenine dinucleotide + Cis-tetradec-7-enoyl-[acyl-carrier protein] (n-C14:1) | cytosol | 1.3.1.9 | WP_091528027.1 | -
D-alanine-D-alanine ligase (reversible) | 2 D-Alanine + ATP ⇌ ADP + D-Alanyl-D-alanine + H+ + Phosphate | cytosol | 6.3.2.4 | WP_091530164.1 or WP_091531707.1 | -
UDP-N-acetylmuramoyl-L-alanyl-D-glutamyl-meso-2,6-diaminopimeloyl-D-alanyl-D-alanine synthetase | D-Alanyl-D-alanine + ATP + UDP-N-acetylmuramoyl-L-alanyl-D-gamma-glutamyl-meso-2,6-diaminopimelate → ADP + H+ + Phosphate + UDP-N-acetylmuramoyl-L-alanyl-D-glutamyl-meso-2,6-diaminopimeloyl-D-alanyl-D-alanine | cytosol | 6.3.2.10 | WP_091531710.1 | -
Phospho-N-acetylmuramoyl-pentapeptide-transferase (meso-2,6-diaminopimelate) | Undecaprenyl phosphate + UDP-N-acetylmuramoyl-L-alanyl-D-glutamyl-meso-2,6-diaminopimeloyl-D-alanyl-D-alanine → Undecaprenyl-diphospho-N-acetylmuramoyl-L-alanyl-D-glutamyl-meso-2,6-diaminopimeloyl-D-alanyl-D-alanine + UMP | cytosol | 2.7.8.13 | WP_091527782.1 | -
UDP-N-acetylglucosamine-N-acetylmuramyl-(pentapeptide)pyrophosphoryl-undecaprenol N-acetylglucosamine transferase | UDP-N-acetyl-D-glucosamine + Undecaprenyl-diphospho-N-acetylmuramoyl-L-alanyl-D-glutamyl-meso-2,6-diaminopimeloyl-D-alanyl-D-alanine → H+ + Undecaprenyl-diphospho-N-acetylmuramoyl-(N-acetylglucosamine)-L-ala-D-glu-meso-2,6-diaminopimeloyl-D-ala-D-ala + UDP | cytosol | 2.4.1.227 | WP_091527785.1 | -
Ethanolamine ammonia-lyase | Ethanolamine → Acetaldehyde + Ammonium | cytosol | 4.3.1.7 | - | -
Fatty-acid-CoA thioesterase (decanoate) | Decanoyl-CoA (n-C10:0CoA) + H2O → Coenzyme A + Decanoate (n-C10:0) + H+ | cytosol | 3.1.2.2 | - | -
Fatty-acid-CoA thioesterase (dodecanoate) | Dodecanoyl-CoA (n-C12:0CoA) + H2O → Coenzyme A + Dodecanoate (n-C12:0) + H+ | cytosol | 3.1.2.2 | - | -
Fatty-acid-CoA thioesterase (tetradecanoate) | H2O + Tetradecanoyl-CoA (n-C14:0CoA) → Coenzyme A + H+ + Tetradecanoate (n-C14:0) | cytosol | 3.1.2.2 | WP_091528351.1 | -
Fatty-acid-CoA thioesterase (octadecenoate) | H2O + Octadecenoyl-CoA (n-C18:1CoA) → Coenzyme A + H+ + Octadecenoate (n-C18:1) | cytosol | - | - | -
Fatty-acid-CoA thioesterase (hexanoate) | H2O + Hexanoyl-CoA (n-C6:0CoA) → Coenzyme A + H+ + Hexanoate (n-C6:0) | cytosol | - | - | -
Fatty-acid-CoA thioesterase (octanoate) | H2O + Octanoyl-CoA (n-C8:0CoA) → Coenzyme A + H+ + Octanoate (n-C8:0) | cytosol | - | - | -
Fatty-acid-CoA ligase (tetradecenoate transport via vectoral Co-A coupling) | ATP [cytosol] + Coenzyme A [cytosol] + H+ [periplasm] + Tetradecenoate (n-C14:1) [periplasm] → AMP [cytosol] + H+ [cytosol] + Diphosphate [cytosol] + Tetradecenoyl-CoA (n-C14:1CoA) [cytosol] | several | - | - | -
Fatty-acid-CoA ligase (hexadecanoate transport via vectoral Co-A coupling) | ATP [cytosol] + Coenzyme A [cytosol] + H+ [periplasm] + Hexadecanoate (n-C16:0) [periplasm] → AMP [cytosol] + H+ [cytosol] + Palmitoyl-CoA (n-C16:0CoA) [cytosol] + Diphosphate [cytosol] | several | - | - | -
Fatty-acid-CoA thioesterase (hexadecanoate) | H2O + Palmitoyl-CoA (n-C16:0CoA) → Coenzyme A + H+ + Hexadecanoate (n-C16:0) | cytosol | 3.1.2.22 | WP_091528351.1 | -
Fatty-acid-CoA ligase (hexadecenoate transport via vectoral Co-A coupling) | ATP [cytosol] + Coenzyme A [cytosol] + H+ [periplasm] + Hexadecenoate (n-C16:1) [periplasm] → AMP [cytosol] + H+ [cytosol] + Hexadecenoyl-CoA (n-C16:1CoA) [cytosol] + Diphosphate [cytosol] | several | - | - | -
Fatty-acid-CoA thioesterase (hexadecenoate) | H2O + Hexadecenoyl-CoA (n-C16:1CoA) → Coenzyme A + H+ + Hexadecenoate (n-C16:1) | cytosol | - | WP_091528351.1 | -
Fatty-acid-CoA ligase (octadecanoate transport via vectoral Co-A coupling) | ATP [cytosol] + Coenzyme A [cytosol] + H+ [periplasm] + Octadecanoate (n-C18:0) [periplasm] → AMP [cytosol] + H+ [cytosol] + Diphosphate [cytosol] + Stearoyl-CoA (n-C18:0CoA) [cytosol] | several | - | - | -
Glucosamine-1-phosphate N-acetyltransferase | Acetyl-CoA + D-Glucosamine 1-phosphate → N-Acetyl-D-glucosamine 1-phosphate + Coenzyme A + H+ | cytosol | 2.3.1.157 | WP_091528274.1 | -
UDP-N-acetylglucosamine diphosphorylase | N-Acetyl-D-glucosamine 1-phosphate + H+ + UTP → Diphosphate + UDP-N-acetyl-D-glucosamine | cytosol | 2.7.7.23 | WP_091528274.1 | -
UDP-N-acetylglucosamine 1-carboxyvinyltransferase | Phosphoenolpyruvate + UDP-N-acetyl-D-glucosamine → Phosphate + UDP-N-acetyl-3-O-(1-carboxyvinyl)-D-glucosamine | cytosol | 2.5.1.7 | WP_091529430.1 or WP_091531702.1 | -
UDP-N-acetylenolpyruvoylglucosamine reductase | H+ + Nicotinamide adenine dinucleotide phosphate - reduced + UDP-N-acetyl-3-O-(1-carboxyvinyl)-D-glucosamine → Nicotinamide adenine dinucleotide phosphate + UDP-N-acetylmuramate | cytosol | 1.3.1.98 | WP_091529619.1 | -
UDP-N-acetylmuramoyl-L-alanine synthetase | L-Alanine + ATP + UDP-N-acetylmuramate → ADP + H+ + Phosphate + UDP-N-acetylmuramoyl-L-alanine | cytosol | 6.3.2.8 | WP_091527708.1 | -
UDP-N-acetylmuramoyl-L-alanyl-D-glutamate synthetase | ATP + D-Glutamate + UDP-N-acetylmuramoyl-L-alanine → ADP + H+ + Phosphate + UDP-N-acetylmuramoyl-L-alanyl-D-glutamate | cytosol | 6.3.2.9 | WP_091527783.1 | -
UDP-N-acetylmuramoyl-L-alanyl-D-glutamyl-meso-2,6-diaminopimelate synthetase | Meso-2,6-Diaminoheptanedioate + ATP + UDP-N-acetylmuramoyl-L-alanyl-D-glutamate → ADP + H+ + Phosphate + UDP-N-acetylmuramoyl-L-alanyl-D-gamma-glutamyl-meso-2,6-diaminopimelate | cytosol | 6.3.2.13 | WP_091531615.1 or WP_091531623.1 | -
Alpha-D-glucose cytidylyltransferase | CTP + D-Glucose 1-phosphate + H+ ⇌ Diphosphate + CDP-glucose | cytosol | 2.7.7.33 | - | -
CDP glucose 4 6 dehydratase | CDP-glucose → H2O + CDP-4-dehydro-6-deoxy-D-glucose | cytosol | 4.2.1.45 | - | -
CDP 4 dehydro 6 deoxyglucose reductase | H+ + Nicotinamide adenine dinucleotide - reduced + CDP-4-dehydro-6-deoxy-D-glucose → H2O + Nicotinamide adenine dinucleotide + CDP-4-dehydro-3-6-dideoxy-D-glucose | cytosol | - | - | -
CDP abequose synthase | H+ + Nicotinamide adenine dinucleotide - reduced + CDP-4-dehydro-3-6-dideoxy-D-glucose → Nicotinamide adenine dinucleotide + CDP-abequose | cytosol | - | - | -
Abequosyl transferase | CDP-abequose + Undecaprenyl diphosphate galactose-rhamnose-mannose → CDP + H+ + Undecaprenyl diphosphate galactose-rhamnose-mannose-abequose | cytosol | - | - | -
O-antigen Acetyl-Transferase | Acetyl-CoA + Undecaprenyl diphosphate galactose-rhamnose-mannose-abequose → Coenzyme A + Undecaprenyl diphosphate galactose-rhamnose-mannose-abequose-acetyl | cytosol | - | - | -
Glucose-1-phosphate thymidylyltransferase | DTTP + D-Glucose 1-phosphate + H+ → DTDPglucose + Diphosphate | cytosol | 2.7.7.24 | WP_091530936.1 | -
DTDPglucose 4,6-dehydratase | DTDPglucose → DTDP-4-dehydro-6-deoxy-D-glucose + H2O | cytosol | 4.2.1.46 | WP_091528781.1 or WP_091528862.1 or WP_091531405.1 | -
DTDP-4-dehydrorhamnose 3,5-epimerase | DTDP-4-dehydro-6-deoxy-D-glucose → DTDP-4-dehydro-6-deoxy-L-mannose | cytosol | 5.1.3.13 | - | -
DTDP-4-dehydrorhamnose reductase | DTDP-4-dehydro-6-deoxy-L-mannose + H+ + Nicotinamide adenine dinucleotide phosphate - reduced → DTDP-L-rhamnose + Nicotinamide adenine dinucleotide phosphate | cytosol | 1.1.1.133 | - | -
Rhamnosyl transferase | DTDP-L-rhamnose + Undecaprenyl diphosphate galactose → DTDP + H+ + Undecaprenyl diphosphate galactose-rhamnose | cytosol | - | - | -
Mannosyl transferase | GDP-D-mannose + Undecaprenyl diphosphate galactose-rhamnose → GDP + H+ + Undecaprenyl diphosphate galactose-rhamnose-mannose | cytosol | - | - | -
UTP-glucose-1-phosphate uridylyltransferase (irreversible) | D-Glucose 1-phosphate + H+ + UTP → Diphosphate + UDPglucose | cytosol | 2.7.7.9 | WP_091529542.1 | -
UDPglucose 6-dehydrogenase | H2O + 2 Nicotinamide adenine dinucleotide + UDPglucose → 3 H+ + 2 Nicotinamide adenine dinucleotide - reduced + UDP-D-glucuronate | cytosol | 1.1.1.22 | WP_091528868.1 | -
Glutamine-fructose-6-phosphate transaminase | D-Fructose 6-phosphate + L-Glutamine → D-Glucosamine 6-phosphate + L-Glutamate | cytosol | 2.6.1.16 | WP_091528264.1 | -
Phosphoglucosamine mutase | D-Glucosamine 1-phosphate ⇌ D-Glucosamine 6-phosphate | cytosol | 5.4.2.10 | WP_091530903.1 | -
Glutamate racemase | D-Glutamate ⇌ L-Glutamate | cytosol | 5.1.1.3 | WP_091529071.1 | -
Mannose-1-phosphate guanylyltransferase (GDP) | GDP + H+ + D-Mannose 1-phosphate → GDP-D-mannose + Phosphate | cytosol | 2.7.7.22 | - | -
Myo-inositol 1-phosphatase | H2O + 1D-myo-Inositol 1-phosphate → Myo-Inositol + Phosphate | cytosol | 3.1.3.25 | WP_091527890.1 | -
Murein polymerizing transglycosylase | 2 Undecaprenyl-diphospho-N-acetylmuramoyl-(N-acetylglucosamine)-L-ala-D-glu-meso-2,6-diaminopimeloyl-D-ala-D-ala → 2 H+ + Two linked disacharide pentapeptide murein units (uncrosslinked, middle of chain) + 2 Undecaprenyl diphosphate | extracellular space | - | WP_091531358.1 | -
Murein crosslinking transpeptidase 1A:(A2pm->D-ala) (periplasm) | Two linked disacharide pentapeptide murein units (uncrosslinked, middle of chain) → D-Alanine + Two disacharide linked murein units, pentapeptide crosslinked tetrapeptide (A2pm->D-ala) (middle of chain) | extracellular space | - | WP_091531358.1 | -
Murein crosslinking transpeptidase 1B:(A2pm->A2pm) (periplasm) | Two linked disacharide pentapeptide murein units (uncrosslinked, middle of chain) → D-Alanyl-D-alanine + Two disacharide linked murein units, pentapeptide corsslinked tripeptide (A2pm->A2pm) (middle of chain) | extracellular space | - | WP_091531358.1 | -
Murein polymerizing transglycosylase 2 (three linked units) | Two linked disacharide pentapeptide murein units (uncrosslinked, middle of chain) + Undecaprenyl-diphospho-N-acetylmuramoyl-(N-acetylglucosamine)-L-ala-D-glu-meso-2,6-diaminopimeloyl-D-ala-D-ala → H+ + Three linked disacharide pentapeptide murein units (uncrosslinked, middle of chain) + Undecaprenyl diphosphate | extracellular space | - | WP_091531358.1 | -
Murein crosslinking transpeptidase 1A:(A2pm->D-ala) (periplasm) | Three linked disacharide pentapeptide murein units (uncrosslinked, middle of chain) → 2 D-Alanine + Three disacharide linked murein units (pentapeptide crosslinked tetrapeptide (A2pm->D-ala) tetrapeptide corsslinked tetrapeptide (A2pm->D-ala)) (middle of chain) | extracellular space | - | WP_091531358.1 | -
Undecaprenyl-diphosphatase (periplasm) | H2O + Undecaprenyl diphosphate → H+ + Phosphate + Undecaprenyl phosphate | extracellular space | - | WP_091529452.1 | -
Undecaprenyl-diphosphatase | H2O + Undecaprenyl diphosphate → H+ + Phosphate + Undecaprenyl phosphate | cytosol | - | WP_091529452.1 | -
Undecaprenol-phosphate galactosephosphotransferase | 2 H+ + Undecaprenyl phosphate + UDPgalactose → UMP + Undecaprenyl diphosphate galactose | cytosol | - | - | -